Minicystis-rosea (paromita98/RECONSTRUCTION-OF-GENOME-SCALE-METABOLIC-MODEL): 3,5-dimethoxytoluene biosynthesis
Organism: Minicystis rosea
9 reactions.

1. S-Adenosyl-L-methionine:catechol O-methyltransferase (rxn00596_c0), EC 2.1.1.6
   S-Adenosyl-L-methionine + Catechol <=> H+ + S-Adenosyl-homocysteine + Guaiacol  (cytosol)

2. S-Adenosyl-L-methionine:catechol O-methyltransferase (rxn01838_c0), EC 2.1.1.6
   S-Adenosyl-L-methionine + Arterenol <=> H+ + S-Adenosyl-homocysteine + L-Normetanephrine  (cytosol)

3. S-Adenosyl-L-methionine:catechol O-methyltransferase (rxn02088_c0), EC 2.1.1.6
   S-Adenosyl-L-methionine + L-Adrenaline <=> H+ + S-Adenosyl-homocysteine + L-Metanephrine  (cytosol)

4. S-Adenosyl-L-methionine:catechol O-methyltransferase (rxn02367_c0), EC 2.1.1.6
   S-Adenosyl-L-methionine + Homoprotocatechuate <=> H+ + S-Adenosyl-homocysteine + Homovanillate  (cytosol)

5. S-Adenosyl-L-methionine:catechol O-methyltransferase (rxn02994_c0), EC 2.1.1.6
   S-Adenosyl-L-methionine + Dopamine <=> H+ + S-Adenosyl-homocysteine + 3-Methoxytyramine  (cytosol)

6. S-adenosyl-L-methionine:2-Hydroxyestrone O-methyltransferase (rxn03258_c0), EC 2.1.1.6
   S-Adenosyl-L-methionine + 2-Hydroxyestrone <=> H+ + S-Adenosyl-homocysteine + 2-Methoxyestrone  (cytosol)

7. rxn03260 (rxn03260_c0), EC 2.1.1.6
   S-Adenosyl-L-methionine + 2-OH-Estradiol <=> H+ + S-Adenosyl-homocysteine + 2-Methoxyestradiol-17beta  (cytosol)

8. S-Adenosyl-L-methionine:catechol O-methyltransferase (rxn03334_c0), EC 2.1.1.6
   S-Adenosyl-L-methionine + 3,4-Dihydroxyphenylethyleneglycol <=> H+ + S-Adenosyl-homocysteine + 3-Methoxy-4-hydroxyphenylethyleneglycol  (cytosol)

9. S-Adenosyl-L-methionine:catechol O-methyltransferase (rxn03339_c0), EC 2.1.1.6
   S-Adenosyl-L-methionine + Dihydroxymandelic acid <=> H+ + S-Adenosyl-homocysteine + Vanillylmandelic acid  (cytosol)